S-methylmethionine cycle

Organism: Chenopodium quinoa
Source: Plant Reactome R-CQI-1119349; GO: S-methylmethionine cycle (GO:0033528)

Inferred computationally, by protein orthology, from the curated rice pathway; names of forms and residue numbers follow that pathway's proteins.

Part of: Amino acid metabolism

Steps in order:

(1) S-methyl-L-methionine+L-homocysteine->L-methionine
Inputs: LHCYS + SMM
Outputs: L-Met
Compartment: cytosol
Catalyst: homocysteine S-methyltransferase, S-adenosylmethionine-homocysteine S-methyltransferase activity (EC 2.1.1.10)
Where:
  LHCYS = L-homocysteine
  SMM = S-methyl-L-methionine zwitterion
  L-Met = L-methionine zwitterion
  homocysteine S-methyltransferase = any of Homologues of homocysteine S-methyltransferase protein (LOC_OS03G12110.1), LOC110734467
  Homologues of homocysteine S-methyltransferase protein (LOC_OS03G12110.1) = any of AUR62035223, LOC110719231, LOC110715024
Follows, from another pathway: cystathionine beta-lyase (in Methionine biosynthesis II)
Followed by: step 2

(2) Methionine S-methyltransferase
Inputs: L-Met + AdoMet
Outputs: AdoHcy + SMM
Compartment: cytosol
Catalyst: Homologues of methionine S-methyltransferase (LOC_OS05G01470.1), methionine S-methyltransferase activity (EC 2.1.1.12)
Where:
  AdoMet = S-adenosyl-L-methionine zwitterion
  AdoHcy = S-adenosyl-L-homocysteine zwitterion
  Homologues of methionine S-methyltransferase (LOC_OS05G01470.1) = any of LOC110712320, LOC110688317
Followed by: step 1

Members (6): AUR62035223, LOC110688317, LOC110712320, LOC110715024, LOC110719231, LOC110734467